Pentose phosphate pathway in Caminibacter mediatlanticus TB-2

Genome GCF_005843985.1 (Campylobacterota); 4 of 8 orthologous groups present.

- Rpe, Ribulose-5-phosphate 3-epimerase (COG0036; EC 5.1.3.1): FE773_RS03075 (WP_138323063.1, 212 aa)
- RpiB, Ribose 5-phosphate isomerase B (COG0698; EC 5.3.1.6): FE773_RS05300 (WP_138323353.1, 142 aa)
- TktA, Transketolase (COG0021; EC 2.2.1.1): FE773_RS01630 (WP_175403732.1, 621 aa)
- TalB, Transaldolase (COG0176; EC 2.2.1.2): FE773_RS04505 (WP_138323242.1, 317 aa)
Not found in this genome: Zwf (COG0364), Pgl (COG0363), Gnd (COG0362), RpiA (COG0120)
